Oxidoreductases: acting on the CH-NH2 group of donors (EC 1.4) in the metabolic network rhea_MYCBO of Mycobacterium bovis (strain ATCC BAA-935 / AF2122/97)

- pyridoxal 5'-phosphate synthase: pyridoxal 5'-phosphate + H2O2 <=> pyridoxine 5'-phosphate + O2 [generic compartment 1]. Genes: BQ2027_MB2639. EC 1.4.3.5
- pyridoxal 5'-phosphate synthase: pyridoxal 5'-phosphate + NH4(+) + H2O2 <=> pyridoxamine 5'-phosphate + O2 + H2O [generic compartment 1]. Genes: BQ2027_MB2639. EC 1.4.3.5
- glycine dehydrogenase (aminomethyl-transferring): N(6)-[(R)-lipoyl]-L-lysyl-[glycine-cleavage complex H protein] + glycine <=> N(6)-[(R)-S(8)-aminomethyldihydrolipoyl]-L-lysyl-[glycine-cleavage complex H protein] + CO2 [generic compartment 1]. Genes: BQ2027_MB1863. EC 1.4.4.2
- L-aspartate oxidase: L-aspartate + O2 <=> iminosuccinate + H2O2 [generic compartment 1]. Genes: BQ2027_MB1621. EC 1.4.3.16
